RNA biosynthesis > transcriptional regulation > MYB  transcription factor superfamily > transcription factor (MYB)
Oryza brachyantha, MapMan bin assignment (PLAZA 5.0)

Identifier: 15.5.2.1
Parent bin: RNA biosynthesis > transcriptional regulation > MYB  transcription factor superfamily

Genes assigned to this bin (107):
- LOC102702197 (transcription factor MYB53-like)
- LOC102702408 (myb-related protein Hv1-like)
- LOC102718252 (transcription factor MYB52-like)
- LOC102708686 (transcription factor MYB17-like)
- OB12G23330
- OB01G37410
- OB08G29560
- LOC102703643 (transcription factor MYB4-like)
- OB05G33720
- LOC102722326 (transcription factor MYB44-like)
- OB07G15500
- OB03G24320
- LOC102714664 (transcription factor MYB106)
- LOC102701112 (transcription factor MYB3R-1-like)
- OB08G23250
- OB04G22310
- LOC102704723 (transcription factor MYB36)
- LOC102719395 (transcription factor MYB93-like)
- OB04G23000
- OB05G28570
- LOC102716592 (transcription factor MYB17-like)
- OB03G28590
- OB02G29290
- LOC102711354 (anthocyanin regulatory C1 protein-like)
- LOC102699742 (transcription repressor MYB6-like)
- LOC102700082 (probable transcription factor MYB58)
- LOC102700119 (myb-related protein Zm1-like)
- LOC102714166 (transcription factor MYB77-like)
- LOC102709024 (transcription factor MYB20-like)
- LOC102717115 (transcription factor MYB13-like)
- OB12G22490
- LOC102722244 (MYB-like transcription factor ODO1)
- OB04G30520
- OB01G14200
- OB01G54920
- LOC102720835 (transcription factor JAMYB)
- LOC102712332 (transcription factor MYB20-like)
- OB04G27810
- OB08G22860
- LOC102711657 (transcription factor MYB3R-1-like)
- OB03G29100
- LOC102705497 (transcription factor LAF1-like)
- LOC102706196 (myb-related protein Hv33-like)
- OB08G13090
- LOC102701128 (myb-related protein MYBAS2)
- OB11G23060
- LOC102704904 (myb-related protein Zm1-like)
- LOC102703345 (myb-related protein P-like)
- LOC102708050 (transcription factor MYB4)
- LOC102721183 (transcription factor MYB124-like)
- LOC102704338 (transcription factor JAMYB)
- LOC102701912 (myb-related protein Zm1-like)
- LOC102711485 (myb-related protein 308-like)
- OB04G26810
- OB09G16780
- LOC102708408 (myb-related protein 308)
- LOC102703735 (transcription factor MYB3R-2)
- OB12G21380
- OB08G25790
- LOC102718500 (transcription factor RAX2-like)
- OB07G28650
- OB11G11290
- LOC102713279 (transcription factor MYB20-like)
- LOC102711910 (MYB-like transcription factor ODO1)
- OB08G24140
- LOC102711066 (transcription factor MYB61-like)
- OB12G14430
- LOC102712209 (transcription factor MYB1-like)
- OB02G31640
- LOC102705890 (transcription factor MYB2-like)
- LOC102719470 (transcription factor MYB94-like)
- OB03G28290
- OB11G27690
- OB01G46450
- LOC102711889 (transcription factor MYB3R-2-like)
- LOC102708580 (transcription factor JAMYB-like)
- OB07G21090
- LOC102718793 (myb-related protein Hv33-like)
- LOC102712972 (myb-related protein Zm38-like)
- LOC102700473 (myb-related protein 308)
- LOC102714308 (transcription factor MYB2-like)
- LOC102721122 (transcription factor GAMYB)
- LOC102722711 (transcription factor JAMYB-like)
- LOC102705420 (transcription factor MYB2-like)
- OB05G25260
- LOC102704300 (transcription factor MYB61-like)
- LOC102716568 (transcription factor MYB30-like)
- LOC102704887 (myb-related protein MYBAS2)
- LOC102699602 (transcription factor MYB102-like)
- OB08G23440
- LOC102711977 (transcription factor RAX1-like)
- OB01G33330
- LOC102707223 (transcription factor MYB119-like)
- OB01G11750
- LOC102706908 (transcription factor MYB73-like)
- OB10G21860
- OB03G30160
- OB05G11070
- LOC102700570 (myb-related protein Hv33-like)
- OB03G42660
- OB12G11580
- OB02G15980
- OB02G41990
- LOC102716452 (transcription factor MYB61)
- LOC102709058 (transcription factor MYB41-like)
- LOC121054156 (myb-related protein Zm38-like)
- OB09G17750
